A KEGG organism pathway
Organism: Kroppenstedtia eburnea (Prokaryotes > Bacteria > Bacilli > Kroppenstedtia)
Genes are placed on KEGG's reference pathway by orthology. The organism may not use every step.

Reactions
  L-Selenocysteine => L-Alanine + Hydrogen selenide. L-Selenocysteine + Reduced acceptor <=> Hydrogen selenide + L-Alanine + Acceptor (R03599, EC 4.4.1.16). Catalysed by cysteine desulfurase / selenocysteine lyase: GXN75_03615.
  Hydrogen selenide => Selenophosphoric acid. ATP + Hydrogen selenide + H2O <=> AMP + Selenophosphoric acid + Orthophosphate (R03595, EC 2.7.9.3). Catalysed by selenide, water dikinase: selD (GXN75_11860).
  L-Seryl-tRNA(Sec) + Selenophosphoric acid => L-Selenocysteinyl-tRNA(Sec). L-Seryl-tRNA(Sec) + Selenophosphoric acid <=> L-Selenocysteinyl-tRNA(Sec) + Orthophosphate (R08219, EC 2.9.1.1). Catalysed by L-seryl-tRNA(Ser) seleniumtransferase: GXN75_11875.
  Selenate => Adenylyl selenate. ATP + Selenate <=> Diphosphate + Adenylyl selenate (R04929, EC 2.7.7.4). Catalysed by sulfate adenylyltransferase: sat (GXN75_06210), sat (GXN75_14755).
  L-Selenocysteine => L-Selenocystathionine. O-Phosphorylhomoserine + L-Selenocysteine <=> L-Selenocystathionine + Orthophosphate (R04944, EC 2.5.1.48). Catalysed by cystathionine gamma-synthase: GXN75_12645, GXN75_13260.
  L-Selenocystathionine => Selenohomocysteine. L-Selenocystathionine + H2O <=> Selenohomocysteine + Ammonia + Pyruvate (R04941, EC 4.4.1.13). Catalysed by cysteine-S-conjugate beta-lyase: GXN75_12640.
  Selenohomocysteine => L-Selenomethionine. Selenohomocysteine + 5-Methyltetrahydropteroyltri-L-glutamate <=> L-Selenomethionine + Tetrahydropteroyltri-L-glutamate (R09365, EC 2.1.1.13). Catalysed by 5-methyltetrahydrofolate--homocysteine methyltransferase: metH (GXN75_15745); methionine synthase / methylenetetrahydrofolate reductase (NADH): GXN75_15740.
  L-Selenomethionine => Selenomethionyl-tRNA(Met). ATP + L-Selenomethionine + tRNA(Met) <=> AMP + Diphosphate + Selenomethionyl-tRNA(Met) (R04773, EC 6.1.1.10). Catalysed by methionyl-tRNA synthetase: metG (GXN75_00585).
  L-Selenocysteine => L-Selenocystathionine. O-Succinyl-L-homoserine + L-Selenocysteine <=> L-Selenocystathionine + Succinate (R04946, EC 2.5.1.48). Catalysed by cystathionine gamma-synthase: GXN75_12645, GXN75_13260.
  Selenite => Hydrogen selenide. Hydrogen selenide + 3 NADP+ + 3 H2O <=> Selenite + 3 NADPH + 5 H+ (R03596, EC 1.8.1.9). Catalysed by thioredoxin reductase (NADPH): trxB (GXN75_05370).
  Methylselenic acid => Methaneselenol. 2 NADPH + 2 H+ + Methylselenic acid <=> 2 NADP+ + 2 H2O + Methaneselenol (R09372, EC 1.8.1.9). Catalysed by thioredoxin reductase (NADPH): trxB.

Name of this pathway: Selenocompound metabolism - Kroppenstedtia eburnea
KEGG pathway keb00450
Class: Metabolism > Metabolism of other amino acids
